Organism: Metarhizium brunneum. Proteins placed by automatic annotation (unreviewed entries).

Sub-pathway: N-acetyl-alpha-D-glucosamine 1-phosphate from alpha-D-glucosamine 6-phosphate (route I)
Step 1 of 2: glucosamine-phosphate N-acetyltransferase (EC 2.3.1.4). Genes: GNA1_0 (G6M90_00g054280, A0A7D5UWR1), G6M90_00g071290 (A0A7D5UZN2), GNA1_1 (G6M90_00g083500, A0A7D5V129)
  D-glucosamine 6-phosphate + acetyl-CoA = N-acetyl-D-glucosamine 6-phosphate + CoA + H(+) [RHEA:10292]
Step 2 of 2: phosphoacetylglucosamine mutase (EC 5.4.2.3). Genes: AGM1 (G6M90_00g097560, A0A7D5V2E5)
  N-acetyl-alpha-D-glucosamine 1-phosphate = N-acetyl-D-glucosamine 6-phosphate [RHEA:23804]

Sub-pathway: alpha-D-glucosamine 6-phosphate from D-fructose 6-phosphate
Step 1 of 1: glutamine--fructose-6-phosphate transaminase (isomerizing) (EC 2.6.1.16). Genes: GFA1 (G6M90_00g098990, A0A7D5ZBR3)
  D-fructose 6-phosphate + L-glutamine = D-glucosamine 6-phosphate + L-glutamate [RHEA:13237]

Pathway: UDP-N-acetyl-alpha-D-glucosamine biosynthesis (nucleotide-sugar biosynthesis) in Metarhizium brunneum.
